Gut microbiome atlas model msp_1557: Citrate cycle (TCA cycle)
Organism: unclassified Eggerthellaceae (metagenomic species pangenome msp_1557)
7 reactions.
The model file names no subsystems; reactions are grouped by the subsystem or pathway that their identifiers have in BiGG, VMH, KEGG or MetaCyc, so a group may be only a fragment of its pathway.

1. Oxalosuccinate:NADP+ oxidoreductase (decarboxylating), EC 1.1.1.42
   H+ + Oxalosuccinate -> CO2 + 2-Oxoglutarate  (cytosol)

2. 2-oxoglutarate:ferredoxin oxidoreductase (decarboxylating), EC 1.2.7.3
   CoA + 2-Oxoglutarate + 2 Oxidizedferredoxin -> CO2 + 2 H+ + Succinyl-CoA + 2 Reducedferredoxin  (cytosol)

3. Citrate oxaloacetate-lyase ((pro-3S)-CH2COO- -> acetyl-CoA), EC 2.3.3.1, 2.3.3.3, 4.1.3.7
   H2O + Acetyl-CoA + Oxaloacetate -> CoA + H+ + Citrate  (cytosol)

4. citrate hydro-lyase, EC 4.2.1.3, 4.2.1.4
   Citrate <-> H2O + cis-Aconitate  (cytosol)

5. isocitrate hydro-lyase, EC 4.2.1.3
   Isocitrate <-> H2O + cis-Aconitate  (cytosol)

6. Isocitrate:NADP+ oxidoreductase (decarboxylating), EC 1.1.1.42
   NADPH + H+ + Oxalosuccinate -> NADP + Isocitrate  (cytosol)

7. Succinate:ubiquinone oxidoreductase, EC 1.3.5.1
   Succinate + Q <-> Fumarate + QH2  (cytosol)